Organism: Bacteroides oleiciplenus YIT 12058
Category: Metabolite Pathway / Metabolic
Propagated by homology from SMP0000992

Reactions among these elements
1. L-Aspartate-semialdehyde + Pyruvic acid <=> 2 Water + L-2,3-Dihydrodipicolinate; catalyst: 4-hydroxy-tetrahydrodipicolinate synthase
2. L-Aspartate-semialdehyde + Phosphate + NADP <= L-Aspartyl-4-phosphate + NADPH + Hydrogen Ion; catalyst: Aspartate-semialdehyde dehydrogenase
3. L-Aspartic acid + Adenosine triphosphate => Adenosine diphosphate + L-Aspartyl-4-phosphate; catalyst: Aspartate kinase
4. O-Phosphohomoserine + Water => Phosphate + L-Threonine; catalyst: threonine synthase

Proteins
Aspartokinase; Aspartate-semialdehyde dehydrogenase; 4-diphosphocytidyl-2-C-methyl-D-erythritol kinase; Threonine synthase; 4-hydroxy-tetrahydrodipicolinate synthase

Genes in the diagram
HMPREF9447_04795, asd, HMPREF9447_04487, ispE, HMPREF9447_04485, dapA

Compounds and other labels in the diagram
Adenosine diphosphate; Adenosine triphosphate; Aspartate; Hydrogen Ion; L-2,3-Dihydrodipicolinate; L-Aspartate-semialdehyde; L-Aspartic acid; L-Aspartyl-4-phosphate; L-Homoserine; L-Threonine; NADP; NADPH; O-Phosphohomoserine; Phosphate; Pyruvic acid; Water

Summary
The biosynthesis of threonine starts with L-aspartic acid being phosphorylated by an ATP driven Aspartate kinase resulting in an a release of an ADP and an L-aspartyl-4-phosphate. This compound interacts with a hydrogen ion through an NADPH driven aspartate semialdehyde dehydrogenase resulting in the release of a phosphate, an NADP and a L-aspartate-semialdehyde.The latter compound interacts with a hydrogen ion through a NADPH driven aspartate kinase / homoserine dehydrogenase resulting in the release of an NADP and a L-homoserine. L-homoserine is phosphorylated through an ATP driven homoserine kinase resulting in the release of an ADP, a hydrogen ion and a O-phosphohomoserine. The latter compound then interacts with a water molecule threonine synthase resulting in the release of a phosphate and an L-threonine.

Pathway: Secondary Metabolites: Threonine Biosynthesis from Aspartate (SMP0446355)